One subsystem of Gut microbiome atlas model msp_0981, a genome-scale metabolic model of unclassified Holdemanella (metagenomic species pangenome msp_0981): 11 reactions.
The model file names no subsystems; reactions are grouped by the subsystem or pathway that their identifiers have in BiGG, VMH, KEGG or MetaCyc, so a group may be only a fragment of its pathway.

1. 4-Hydroxy-2-oxoglutarate glyoxylate-lyase, EC 4.1.3.16, 4.1.1.3, 4.1.2.14
   4-Hydroxy-2-oxoglutarate => Pyruvate + Glyoxalate  (cytosol)

2. Glycolate:NADP+ oxidoreductase, EC 1.1.1.79, 1.1.1.26
   NADPH + Glyoxalate + H+ => NADP + Glycolate  (cytosol)

3. (S)-2-Hydroxy-acid:oxygen 2-oxidoreductase, EC 1.1.3.15
   O2 + Glycolate => H2O2 + Glyoxalate  (cytosol)

4. Glycolate:NAD+ oxidoreductase, EC 1.1.1.26, 1.1.1.29
   NADH + Glyoxalate + H+ => NAD + Glycolate  (cytosol)

5. Formate:NAD+ oxidoreductase, EC 1.2.1.2
   NAD + Formate => NADH + CO2  (cytosol)

6. 2-Phosphoglycolate phosphohydrolase, EC 3.1.3.18
   H2O + 2-Phosphoglycolate => Phosphate + H+ + Glycolate  (cytosol)

7. Hydroxypyruvate ketol-isomerase, EC 5.3.1.22
   Hydroxypyruvate <=> Tartronate semialdehyde  (cytosol)

8. (R)-Glycerate:NAD+ oxidoreductase, EC 1.1.1.60
   NADH + H+ + Tartronate semialdehyde => NAD + Glycerate  (cytosol)

9. (R)-Glycerate:NADP+ oxidoreductase, EC 1.1.1.60
   NADPH + H+ + Tartronate semialdehyde => NADP + Glycerate  (cytosol)

10. Glycol:NAD+ oxidoreductase, EC 1.1.1.77
   NAD + 1,2-Ethanediol <=> NADH + H+ + Glycolaldehyde  (cytosol)

11. L-Glutamate:ferredoxin oxidoreductase (transaminating), EC 1.4.7.1
   2-Oxoglutarate + L-Glutamine + 2 H+ + 2 Reducedferredoxin => 2 L-Glutamate + 2 Oxidizedferredoxin  (cytosol)

Subsystem: Glyoxylate and dicarboxylate metabolism